One subsystem of EMBL GEMs Actinomyces nasicola DSM 19116, a genome-scale metabolic model of Actinomyces nasicola DSM 19116: 9 reactions and 12 genes.
The model file names no subsystems; reactions are grouped by the subsystem or pathway that their identifiers have in BiGG, VMH, KEGG or MetaCyc, so a group may be only a fragment of its pathway.

- CoA + S Succinyldihydrolipoamide → Succinyl-CoA + Dihydrolipoamide in the cytosol. Oxoglutarate dehydrogenase (dihydrolipoamide S-succinyltransferase) (EC 2.3.1.61), encoded by WP_073716318.1.
- ATP + CoA + Succinate ⇌ ADP + Phosphate + Succinyl-CoA in the cytosol. Succinyl-CoA synthetase (ADP-forming) (EC 6.2.1.5), encoded by WP_073717461.1 and WP_073717462.1.
- 2-Demethylmenaquinol 8 + Fumarate → 2-Demethylmenaquinone 8 + Succinate in the cytosol. Fumarate reductase (EC 1.3.99.1), no gene assigned.
- Fumarate + H2O ⇌ L-Malate in the cytosol. Fumarase (EC 4.2.1.2), encoded by WP_073716161.1 or WP_073716162.1.
- L-Malate + NAD+ ⇌ H+ + NADH + Oxaloacetate in the cytosol. Malate dehydrogenase (EC 1.1.1.37), encoded by WP_073715627.1 or WP_073716822.1 or WP_073717429.1.
- Acetyl-CoA + H2O + Oxaloacetate → Citrate + CoA + H+ in the cytosol. Citrate synthase (EC 2.3.3.3), encoded by WP_073716539.1.
- Citrate ⇌ Isocitrate in the cytosol. Aconitase (EC 4.2.1.3), encoded by WP_073715678.1.
- Isocitrate + NADP+ ⇌ 2-Oxoglutarate + CO2 + NADPH in the cytosol. Isocitrate dehydrogenase (NADP) (EC 1.1.1.42), encoded by WP_073715575.1.
- 2-Oxoglutarate + H+ → CO2 + Succinic semialdehyde in the cytosol. 2 oxoglutarate decarboxylase (EC 4.1.1.71), encoded by WP_073716965.1.

Genes: WP_073715678.1, WP_073716318.1, WP_073716539.1, WP_073716161.1, WP_073716162.1, WP_073715575.1, WP_073715627.1, WP_073716822.1, WP_073717429.1, WP_073716965.1, WP_073717461.1, WP_073717462.1

Subsystem: Citric Acid Cycle